Organism: Gossypium hirsutum
Source: MapMan bin assignment (PLAZA 5.0)

Genes assigned to this bin (6):
Gohir.A02G003500, Gohir.A09G213656, Gohir.A10G150500, Gohir.D02G003900, Gohir.D09G214800, Gohir.D10G115800

MapMan bin: Protein modification > phosphorylation > TKL protein kinase superfamily > receptor-like protein kinase (RLCK-II)
Identifier: 18.4.1.33
Parent bin: Protein modification > phosphorylation > TKL protein kinase superfamily
